Organism: Streptomyces nigrescens. Proteins placed by automatic annotation (unreviewed entries).

Sub-pathway: glycine from L-threonine
Step 1 of 2: L-threonine 3-dehydrogenase (EC 1.1.1.103). Genes: tdh (Sliba_70470, A0A640TTT7)
  L-threonine + NAD(+) = (2S)-2-amino-3-oxobutanoate + NADH + H(+) [RHEA:13161]

Pathway: L-threonine degradation via oxydo-reductase pathway (amino-acid degradation) in Streptomyces nigrescens.
